# Caprolactam degradation - Teichococcus cervicalis
KEGG pathway rcv00930
Organism: Teichococcus cervicalis (Prokaryotes > Bacteria > Alphaproteobacteria > Roseomonas)
The steps and any description are KEGG's general ones. This genome's genes are matched to them by orthology.
Class: Metabolism > Xenobiotics biodegradation and metabolism

[Reactions]
epsilon-Caprolactone => 6-Hydroxyhexanoic acid. epsilon-Caprolactone + H2O <=> 6-Hydroxyhexanoic acid (R03751, EC 3.1.1.17). Catalysed by gluconolactonase: PFY06_01355, PFY06_04120, PFY06_14690, PFY06_15560, PFY06_18345.
5-Carboxy-2-pentenoyl-CoA => (3S)-3-Hydroxyadipyl-CoA. 5-Carboxy-2-pentenoyl-CoA + H2O <=> (3S)-3-Hydroxyadipyl-CoA (R06942, EC 4.2.1.17). Catalysed by enoyl-CoA hydratase: PFY06_17375.
Cyclohexyl isocyanide => N-Cyclohexylformamide. N-Cyclohexylformamide <=> Cyclohexyl isocyanide + H2O (R05771, EC 4.2.1.103). Catalysed by cyclohexyl-isocyanide hydratase: PFY06_18980.

[Compounds on the reference map, across all species]
Cyclohexanone; Cyclohexylamine; Cyclohexanol; 2-Hydroxycyclohexan-1-one; N-(6-Aminohexanoyl)-6-aminohexanoate; epsilon-Caprolactone; 3-Oxoadipyl-CoA; 6-Aminohexanoate; Cyclohexylsulfamate; 6-Hydroxyhexan-6-olide; trans-1,2-Cyclohexanediol; 1,8-Diazacyclotetradecane-2,9-dione; Adipate semialdehyde; 6-Hydroxyhexanoic acid; Adipate; Cyclohexane-1,2-dione; epsilon-Caprolactam; Cyclohexane; N-Cyclohexylformamide; Cyclohexyl isocyanide; cis-1,2-Cyclohexanediol; Adipyl-CoA; 5-Carboxy-2-pentenoyl-CoA; (3S)-3-Hydroxyadipyl-CoA; [N-(6-Aminohexanoyl)]n; 6-Aminohexanoate cyclic oligomer

[Related pathways]
Benzoate degradation
